Isopentenyl diphosphate biosynthesis via DXP pathway in Paenibacillus terrae

Class: Isoprenoid biosynthesis. Proteins placed by automatic annotation (unreviewed entries).

Sub-pathway: isopentenyl diphosphate from 1-deoxy-D-xylulose 5-phosphate
Step 1 of 6: 1-deoxy-D-xylulose-5-phosphate reductoisomerase (EC 1.1.1.267). Genes: dxr (QD47_03660, A0A0D7X695)
  2-C-methyl-D-erythritol 4-phosphate + NADP(+) = 1-deoxy-D-xylulose 5-phosphate + NADPH + H(+) [RHEA:13717]
Step 2 of 6: 2-C-methyl-D-erythritol 4-phosphate cytidylyltransferase (EC 2.7.7.60). Genes: ispD (QD47_16565, A0A0D7WZ46)
  2-C-methyl-D-erythritol 4-phosphate + CTP + H(+) = 4-CDP-2-C-methyl-D-erythritol + diphosphate [RHEA:13429]
Step 3 of 6: 4-(cytidine 5'-diphospho)-2-C-methyl-D-erythritol kinase (EC 2.7.1.148). Genes: ipk (QD47_10195, A0A0D7X3Z1)
  4-CDP-2-C-methyl-D-erythritol + ATP = 4-CDP-2-C-methyl-D-erythritol 2-phosphate + ADP + H(+) [RHEA:18437]
Step 4 of 6: 2-C-methyl-D-erythritol 2,4-cyclodiphosphate synthase (EC 4.6.1.12). Genes: ispF (QD47_16570, A0A0D7X348)
  4-CDP-2-C-methyl-D-erythritol 2-phosphate = 2-C-methyl-D-erythritol 2,4-cyclic diphosphate + CMP [RHEA:23864]
Step 5 of 6: (E)-4-hydroxy-3-methylbut-2-enyl-diphosphate synthase (flavodoxin) (EC 1.17.7.3). Genes: ispG (QD47_08090, A0A0D7X407)
  (2E)-4-hydroxy-3-methylbut-2-enyl diphosphate + oxidized [flavodoxin] + H2O + 2 H(+) = 2-C-methyl-D-erythritol 2,4-cyclic diphosphate + reduced [flavodoxin] [RHEA:43604]
Step 6 of 6: 4-hydroxy-3-methylbut-2-enyl diphosphate reductase (EC 1.17.7.4). Genes: ispH (QD47_18045, A0A0D7WZS4)
  isopentenyl diphosphate + 2 oxidized [2Fe-2S]-[ferredoxin] + H2O = (2E)-4-hydroxy-3-methylbut-2-enyl diphosphate + 2 reduced [2Fe-2S]-[ferredoxin] + 2 H(+) [RHEA:24488]
  dimethylallyl diphosphate + 2 oxidized [2Fe-2S]-[ferredoxin] + H2O = (2E)-4-hydroxy-3-methylbut-2-enyl diphosphate + 2 reduced [2Fe-2S]-[ferredoxin] + 2 H(+) [RHEA:24825]
